Pathway: Folate biosynthesis - Hymenobacter taeanensis
KEGG pathway hts00790
Organism: Hymenobacter taeanensis (Prokaryotes > Bacteria > Bacteroidota > Hymenobacter)
The steps and any description are KEGG's general ones. This genome's genes are matched to them by orthology.
Class: Metabolism > Metabolism of cofactors and vitamins

## Tetrahydrofolate biosynthesis, GTP => THF (module M00126, complete in this genome)
1. GTP => Formamidopyrimidine nucleoside triphosphate. GTP + H2O <=> Formamidopyrimidine nucleoside triphosphate (R00428, EC 3.5.4.16). Catalysed by GTP cyclohydrolase IA: folE (HMJ29_02590).
2. Formamidopyrimidine nucleoside triphosphate => 2,5-Diaminopyrimidine nucleoside triphosphate. Formamidopyrimidine nucleoside triphosphate + H2O <=> 2,5-Diaminopyrimidine nucleoside triphosphate + Formate (R05046, EC 3.5.4.16). Catalysed by GTP cyclohydrolase IA: folE.
3. 2,5-Diaminopyrimidine nucleoside triphosphate <=> 2,5-Diamino-6-(5'-triphosphoryl-3',4'-trihydroxy-2'-oxopentyl)-amino-4-oxopyrimidine (R05048, EC 3.5.4.16). Catalysed by GTP cyclohydrolase IA: folE.
4. 2,5-Diamino-6-(5'-triphosphoryl-3',4'-trihydroxy-2'-oxopentyl)-amino-4-oxopyrimidine => 7,8-Dihydroneopterin 3'-triphosphate. 7,8-Dihydroneopterin 3'-triphosphate + H2O <=> 2,5-Diamino-6-(5'-triphosphoryl-3',4'-trihydroxy-2'-oxopentyl)-amino-4-oxopyrimidine (R04639, EC 3.5.4.16). Catalysed by GTP cyclohydrolase IA: folE.
5. 7,8-Dihydroneopterin 3'-triphosphate => Dihydroneopterin phosphate. Reaction R04638. No gene is listed for this step.
6. Dihydroneopterin phosphate => 7,8-Dihydroneopterin. Reaction R04621. No gene is listed for this step.
* Alternative to steps 5-6: 7,8-Dihydroneopterin 3'-triphosphate => 7,8-Dihydroneopterin. 7,8-Dihydroneopterin 3'-triphosphate + 3 H2O <=> 7,8-Dihydroneopterin + 3 Orthophosphate (R04620, EC 3.1.3.1). Catalysed by alkaline phosphatase D: HMJ29_01250.
7. 7,8-Dihydroneopterin => 6-(Hydroxymethyl)-7,8-dihydropterin. 7,8-Dihydroneopterin <=> Glycolaldehyde + 6-(Hydroxymethyl)-7,8-dihydropterin (R03504, EC 4.1.2.25). Catalysed by 7,8-dihydroneopterin aldolase/epimerase/oxygenase: folB (HMJ29_02445).
8. 6-(Hydroxymethyl)-7,8-dihydropterin => 6-Hydroxymethyl-7,8-dihydropterin diphosphate. ATP + 6-(Hydroxymethyl)-7,8-dihydropterin <=> AMP + 6-Hydroxymethyl-7,8-dihydropterin diphosphate (R03503, EC 2.7.6.3). Catalysed by 2-amino-4-hydroxy-6-hydroxymethyldihydropteridine diphosphokinase: folK (HMJ29_13465).
9. From the product of step 7: 6-(Hydroxymethyl)-7,8-dihydropterin => Dihydropteroate. 6-(Hydroxymethyl)-7,8-dihydropterin + 4-Aminobenzoate <=> Dihydropteroate + H2O (R03066, EC 2.5.1.15). Catalysed by dihydropteroate synthase: folP (HMJ29_05760).
10. From the product of step 8: 6-Hydroxymethyl-7,8-dihydropterin diphosphate => Dihydropteroate. 6-Hydroxymethyl-7,8-dihydropterin diphosphate + 4-Aminobenzoate <=> Diphosphate + Dihydropteroate (R03067, EC 2.5.1.15). Catalysed by dihydropteroate synthase: folP.
11. Dihydropteroate => Dihydrofolate. ATP + Dihydropteroate + L-Glutamate <=> ADP + Orthophosphate + Dihydrofolate (R02237, EC 6.3.2.12, 6.3.2.17). Catalysed by dihydrofolate synthase / folylpolyglutamate synthase: HMJ29_17500.
12. Dihydrofolate <=> Tetrahydrofolate. Tetrahydrofolate + NAD+ <=> Dihydrofolate + NADH + H+ (R00936, EC 1.5.1.3). Catalysed by dihydrofolate reductase: HMJ29_20255. Alternatively: Tetrahydrofolate + NADP+ <=> Dihydrofolate + NADPH + H+ (R00939, EC 1.5.1.3). Catalysed by dihydrofolate reductase: HMJ29_20255.

## PreQ1 biosynthesis, GTP => 7-Aminomethyl-7-deazaguanine (module M00988, partly present)
1. GTP => Formamidopyrimidine nucleoside triphosphate. Reaction R00428 (folE), as in step 1 of module M00126.
2. Formamidopyrimidine nucleoside triphosphate => 2,5-Diaminopyrimidine nucleoside triphosphate. Reaction R05046 (folE), as in step 2 of module M00126.
3. 2,5-Diaminopyrimidine nucleoside triphosphate => 2,5-Diamino-6-(5'-triphosphoryl-3',4'-trihydroxy-2'-oxopentyl)-amino-4-oxopyrimidine. Reaction R05048 (folE), as in step 3 of module M00126.
4. 2,5-Diamino-6-(5'-triphosphoryl-3',4'-trihydroxy-2'-oxopentyl)-amino-4-oxopyrimidine => 7,8-Dihydroneopterin 3'-triphosphate. Reaction R04639 (folE), as in step 4 of module M00126.
5. 7,8-Dihydroneopterin 3'-triphosphate => 6-Carboxy-5,6,7,8-tetrahydropterin. 7,8-Dihydroneopterin 3'-triphosphate + H2O <=> 6-Carboxy-5,6,7,8-tetrahydropterin + Acetaldehyde + Triphosphate (R09959, EC 4.1.2.50). Catalysed by 6-pyruvoyltetrahydropterin/6-carboxytetrahydropterin synthase: HMJ29_01115, HMJ29_02585.
6. 6-Carboxy-5,6,7,8-tetrahydropterin => 7-Carboxy-7-carbaguanine. 6-Carboxy-5,6,7,8-tetrahydropterin <=> 7-Carboxy-7-carbaguanine + Ammonia (R10002, EC 4.3.99.3). Catalysed by 7-carboxy-7-deazaguanine synthase: HMJ29_17125.
7. 7-Carboxy-7-carbaguanine => 7-Cyano-7-carbaguanine. Reaction R09978. No gene is listed for this step.
8. 7-Cyano-7-carbaguanine => 7-Aminomethyl-7-carbaguanine. Reaction R07605. No gene is listed for this step.

## Further reactions
* GTP => 2,5-Diamino-6-(5-phospho-D-ribosylamino)pyrimidin-4(3H)-one. GTP + 4 H2O <=> Formate + 2,5-Diamino-6-(5-phospho-D-ribosylamino)pyrimidin-4(3H)-one + 2 Orthophosphate (R00425, EC 3.5.4.25). Catalysed by 3,4-dihydroxy 2-butanone 4-phosphate synthase / GTP cyclohydrolase II: HMJ29_16740.
* 7,8-Dihydroneopterin 3'-triphosphate => 6-Pyruvoyltetrahydropterin. 7,8-Dihydroneopterin 3'-triphosphate <=> 6-Pyruvoyltetrahydropterin + Triphosphate (R04286, EC 4.2.3.12). Catalysed by 6-pyruvoyltetrahydropterin/6-carboxytetrahydropterin synthase: HMJ29_01115, HMJ29_02585.
* GTP => (8S)-3',8-Cyclo-7,8-dihydroguanosine 5'-triphosphate. GTP + S-Adenosyl-L-methionine + Reduced acceptor <=> (8S)-3',8-Cyclo-7,8-dihydroguanosine 5'-triphosphate + 5'-Deoxyadenosine + L-Methionine + Acceptor (R09394, EC 4.1.99.22). Catalysed by GTP 3',8-cyclase: moaA (HMJ29_06405).
* (8S)-3',8-Cyclo-7,8-dihydroguanosine 5'-triphosphate => Precursor Z. (8S)-3',8-Cyclo-7,8-dihydroguanosine 5'-triphosphate + H2O <=> Precursor Z + Diphosphate (R11372, EC 4.6.1.17). Catalysed by cyclic pyranopterin monophosphate synthase: moaC (HMJ29_06385).
* Adenylated molybdopterin => Molybdoenzyme molybdenum cofactor. Adenylated molybdopterin + Molybdate <=> Molybdoenzyme molybdenum cofactor + AMP + H2O (R09735, EC 2.10.1.1). Catalysed by molybdopterin molybdotransferase: HMJ29_06380.
* 7,8-Dihydroneopterin => 7,8-Dihydroxanthopterin. 7,8-Dihydroneopterin + Oxygen <=> 7,8-Dihydroxanthopterin + Formate + Glycolaldehyde (R11037, EC 1.13.11.81). Catalysed by 7,8-dihydroneopterin aldolase/epimerase/oxygenase: folB.
* 7,8-Dihydroneopterin <=> 7,8-Dihydromonapterin (R11073, EC 5.1.99.8). Catalysed by 7,8-dihydroneopterin aldolase/epimerase/oxygenase: folB.
* Dihydrofolate <=> Folate. Dihydrofolate + NAD+ <=> Folate + NADH + H+ (R02235, EC 1.5.1.3). Catalysed by dihydrofolate reductase: HMJ29_20255.
* Folate => Tetrahydrofolate. Tetrahydrofolate + 2 NAD+ <=> Folate + 2 NADH + 2 H+ (R00937, EC 1.5.1.3). Catalysed by dihydrofolate reductase: HMJ29_20255.
* Tetrahydrofolate <=> THF-L-glutamate. ATP + Tetrahydrofolate + L-Glutamate <=> ADP + Orthophosphate + THF-L-glutamate (R00942, EC 6.3.2.17). Catalysed by dihydrofolate synthase / folylpolyglutamate synthase: HMJ29_17500.
* Folate => Tetrahydrofolate. Tetrahydrofolate + 2 NADP+ <=> Folate + 2 NADPH + 2 H+ (R00940, EC 1.5.1.3). Catalysed by dihydrofolate reductase: HMJ29_20255.
* Dihydrofolate <=> Folate. Dihydrofolate + NADP+ <=> Folate + NADPH + H+ (R02236, EC 1.5.1.3). Catalysed by dihydrofolate reductase: HMJ29_20255.
* Tetrahydrobiopterin => 4a-Hydroxytetrahydrobiopterin. L-Phenylalanine + Tetrahydrobiopterin + Oxygen <=> L-Tyrosine + 4a-Hydroxytetrahydrobiopterin (R07211, EC 1.14.16.1). Catalysed by phenylalanine-4-hydroxylase: HMJ29_14910.
* 4a-Hydroxytetrahydrobiopterin => Dihydrobiopterin. 4a-Hydroxytetrahydrobiopterin <=> Dihydrobiopterin + H2O (R04734, EC 4.2.1.96). Catalysed by 4a-hydroxytetrahydrobiopterin dehydratase: HMJ29_07350.
* 7,8-Dihydrobiopterin => Tetrahydrobiopterin. Tetrahydrobiopterin + NADP+ <=> 7,8-Dihydrobiopterin + NADPH + H+ (R11765, EC 1.5.1.3). Catalysed by dihydrofolate reductase: HMJ29_20255.
* Molybdoenzyme molybdenum cofactor => Guanylyl molybdenum cofactor. Molybdoenzyme molybdenum cofactor + GTP <=> Guanylyl molybdenum cofactor + Diphosphate (R11581, EC 2.7.7.77). Catalysed by molybdenum cofactor guanylyltransferase: HMJ29_06390.
* Molybdoenzyme molybdenum cofactor => Cytidylyl molybdenum cofactor. Molybdoenzyme molybdenum cofactor + CTP <=> Cytidylyl molybdenum cofactor + Diphosphate (R11582, EC 2.7.7.76). Catalysed by molybdenum cofactor cytidylyltransferase: HMJ29_14730.
* Chorismate => 4-Amino-4-deoxychorismate. Chorismate + L-Glutamine <=> 4-Amino-4-deoxychorismate + L-Glutamate (R01716, EC 2.6.1.85). Catalysed by para-aminobenzoate synthetase component I: HMJ29_18480.
* THF-polyglutamate <=> THF-polyglutamate. ATP + THF-polyglutamate(n) + L-Glutamate <=> ADP + Orthophosphate + THF-polyglutamate(n+1) (R04241, EC 6.3.2.17). Catalysed by dihydrofolate synthase / folylpolyglutamate synthase: HMJ29_17500.

## Modules complete in this genome
* Tetrahydrofolate biosynthesis, GTP => THF (M00126)
